Organism: Eucalyptus grandis
Source: MapMan bin assignment (PLAZA 5.0)

Genes assigned to this bin (1):
- LOC104421192 (phytochrome-associated serine/threonine-protein phosphatase)

MapMan bin: Protein modification > phosphorylation > protein serine/threonine phosphatase superfamily > PPP Fe-Zn-dependent phosphatase families > PP6-class phosphatase
Identifier: 18.4.25.1.5
Parent bin: Protein modification > phosphorylation > protein serine/threonine phosphatase superfamily > PPP Fe-Zn-dependent phosphatase families
